Organism: Danio rerio

Ligands in cell-cell communication lists:
pdyn: listed by CellChatDB; OPIOID signalling; secreted signaling; KEGG: mmu04080
penka: listed by CellChatDB; OPIOID signalling; secreted signaling; KEGG: mmu04080
penkb: listed by CellChatDB; OPIOID signalling; secreted signaling; KEGG: mmu04080
pomca: listed by CellChatDB; OPIOID signalling; secreted signaling; KEGG: mmu04080
pomcb: listed by CellChatDB; OPIOID signalling; secreted signaling; KEGG: mmu04080

Receptor: oprd1a